Organism: Nocardioides albertanoniae. Proteins placed by automatic annotation (unreviewed entries).

Sub-pathway: UDP-alpha-D-glucuronate from UDP-alpha-D-glucose
Step 1 of 1: UDP-glucose 6-dehydrogenase (EC 1.1.1.22). Genes: FB381_0837 (A0A543A3D2)
  UDP-alpha-D-glucose + 2 NAD(+) + H2O = UDP-alpha-D-glucuronate + 2 NADH + 3 H(+) [RHEA:23596]

Pathway: UDP-alpha-D-glucuronate biosynthesis (nucleotide-sugar biosynthesis) in Nocardioides albertanoniae.
